RNA biosynthesis > transcriptional regulation > transcription factor (HSF)
Petunia axillaris, MapMan bin assignment (PLAZA 5.0)

Identifier: 15.5.13
Parent bin: RNA biosynthesis > transcriptional regulation

Genes assigned to this bin (34):
Peaxi162Scf00002g02718, Peaxi162Scf00004g00431, Peaxi162Scf00010g00269, Peaxi162Scf00036g00820, Peaxi162Scf00045g00131, Peaxi162Scf00112g00104, Peaxi162Scf00112g00814, Peaxi162Scf00130g00326, Peaxi162Scf00131g00415, Peaxi162Scf00145g00167, Peaxi162Scf00154g01021, Peaxi162Scf00170g01112, Peaxi162Scf00205g00818, Peaxi162Scf00205g00820, Peaxi162Scf00221g00015, Peaxi162Scf00252g00226, Peaxi162Scf00259g00710, Peaxi162Scf00316g00518, Peaxi162Scf00327g00413, Peaxi162Scf00433g00411, Peaxi162Scf00450g00422, Peaxi162Scf00461g00026, Peaxi162Scf00498g00438, Peaxi162Scf00503g00003, Peaxi162Scf00516g00645,
Peaxi162Scf00546g00118, Peaxi162Scf00560g00011, Peaxi162Scf00619g00912, Peaxi162Scf00652g00018, Peaxi162Scf00714g00331, Peaxi162Scf00815g00357, Peaxi162Scf00915g00029, Peaxi162Scf01009g00222, Peaxi162Scf16358g00003
